S-adenosyl-L-methionine biosynthesis in Malassezia pachydermatis

Class: Amino-acid biosynthesis. Proteins placed by automatic annotation (unreviewed entries).

Sub-pathway: S-adenosyl-L-methionine from L-methionine
Step 1 of 1: methionine adenosyltransferase (EC 2.5.1.6). Genes: Malapachy_0188 (A0A0M8MIY8)
  L-methionine + ATP + H2O = S-adenosyl-L-methionine + phosphate + diphosphate [RHEA:21080]
